Organism: Magnolia biondii
Source: MapMan bin assignment (PLAZA 5.0)

Biosynthesis (32):
MBI13_g01692_MAGBIO, MBI16_g27084_MAGBIO, MBI06_g46250_MAGBIO, MBI06_g33556_MAGBIO, MBI13_g46817_MAGBIO, MBI06_g29665_MAGBIO, MBI14_g16238_MAGBIO, MBI16_g05032_MAGBIO, MBI17_g01763_MAGBIO, MBI06_g04297_MAGBIO, MBI07_g42018_MAGBIO, MBI10_g00770_MAGBIO, MBI07_g39844_MAGBIO, MBI13_g21375_MAGBIO, MBI19_g25613_MAGBIO, MBI11_g33763_MAGBIO, MBI18_g46421_MAGBIO, MBI19_g37990_MAGBIO, MBI02_g21865_MAGBIO, MBI16_g41121_MAGBIO, MBI05_g00785_MAGBIO, MBI03_g28300_MAGBIO, MBI06_g01068_MAGBIO, MBI15_g22408_MAGBIO, MBI01_g01234_MAGBIO,
MBI11_g13142_MAGBIO, MBI06_g41631_MAGBIO, MBI03_g27663_MAGBIO, MBI19_g32868_MAGBIO, MBI16_g11567_MAGBIO, MBI04_g20349_MAGBIO, MBI14_g40427_MAGBIO

Degradation (23):
MBI13_g43841_MAGBIO, MBI13_g01671_MAGBIO, MBI16_g13155_MAGBIO, MBI17_g20211_MAGBIO, MBI17_g20218_MAGBIO, MBI05_g45250_MAGBIO, MBI01_g44876_MAGBIO, MBI02_g30892_MAGBIO, MBI14_g08856_MAGBIO, MBI06_g27446_MAGBIO, MBI01_g29011_MAGBIO, MBI16_g42315_MAGBIO, MBI19_g32616_MAGBIO, MBI19_g37619_MAGBIO, MBI12_g36337_MAGBIO, MBI06_g03972_MAGBIO, MBI03_g34781_MAGBIO, MBI11_g32997_MAGBIO, MBI05_g22914_MAGBIO, MBI19_g01912_MAGBIO, MBI13_g21696_MAGBIO, MBI14_g38861_MAGBIO, MBI19_g36228_MAGBIO

MapMan bin: Multi-process regulation > phosphatidylinositol and inositol phosphate system
Identifier: 27.5
Parent bin: Multi-process regulation
Child terms with annotated genes: Multi-process regulation > phosphatidylinositol and inositol phosphate system > biosynthesis (32); Multi-process regulation > phosphatidylinositol and inositol phosphate system > degradation (23)
